Organism: Geospiza fortis. Proteins placed by automatic annotation (unreviewed entries).

Member: aldose 1-epimerase (EC 5.1.3.3). Genes: GALM (A0A6I9HRU4)
  alpha-D-glucose = beta-D-glucose [RHEA:10264]
  alpha-D-galactose = beta-D-galactose [RHEA:28675]
Member: hexokinase (EC 2.7.1.1); glucokinase (EC 2.7.1.2). Genes: HK1 (A0A6I9HTU4)
  D-glucose + ATP = D-glucose 6-phosphate + ADP + H(+) [RHEA:17825]
  a D-hexose + ATP = a D-hexose 6-phosphate + ADP + H(+) [RHEA:22740]
Member: hexokinase (EC 2.7.1.1); glucokinase (EC 2.7.1.2). Genes: LOC102032137 (A0A6I9HR91), LOC102042831 (A0A6I9HUN6)
  D-glucose + ATP = D-glucose 6-phosphate + ADP + H(+) [RHEA:17825]
  a D-hexose + ATP = a D-hexose 6-phosphate + ADP + H(+) [RHEA:22740]
  D-fructose + ATP = D-fructose 6-phosphate + ADP + H(+) [RHEA:16125]
Member: hexokinase (EC 2.7.1.1); glucokinase (EC 2.7.1.2). Genes: GCK (A0A6I9Z9E1), HK3 (A0A8N5EME7)
  D-glucose + ATP = D-glucose 6-phosphate + ADP + H(+) [RHEA:17825]
  a D-hexose + ATP = a D-hexose 6-phosphate + ADP + H(+) [RHEA:22740]
  D-fructose + ATP = D-fructose 6-phosphate + ADP + H(+) [RHEA:16125]
  D-mannose + ATP = D-mannose 6-phosphate + ADP + H(+) [RHEA:11028]

Pathway: hexose metabolism (carbohydrate metabolism) in Geospiza fortis.
